L-lysine degradation via saccharopine pathway in Filibacter tadaridae

Class: Amino-acid degradation. Proteins placed by automatic annotation (unreviewed entries).

Sub-pathway: glutaryl-CoA from L-lysine
Step 6 of 6: dihydrolipoyllysine-residue succinyltransferase (EC 2.3.1.61). Genes: odhB (FILTAD_01936, A0A3P5XDR3)
  N(6)-[(R)-dihydrolipoyl]-L-lysyl-[protein] + succinyl-CoA = N(6)-[(R)-S(8)-succinyldihydrolipoyl]-L-lysyl-[protein] + CoA [RHEA:15213]
